Protein homeostasis > ubiquitin-proteasome system > 26S proteasome > 19S regulatory particle > non-ATPase components > regulatory component RPN9
Actinidia chinensis, MapMan bin assignment (PLAZA 5.0)

Identifier: 19.2.5.2.2.8
Parent bin: Protein homeostasis > ubiquitin-proteasome system > 26S proteasome > 19S regulatory particle > non-ATPase components

Genes assigned to this bin (3):
- Actinidia29279
- Actinidia14774
- Actinidia18141
